# Solute transport > channels > fluoride anion export channel (FEX)

Organism: Chlamydomonas reinhardtii
Source: MapMan bin assignment (PLAZA 5.0)

Genes assigned to this bin (1):
- CHLRE_08g367700v5 (uncharacterized protein)

Identifier: 24.3.16
Parent bin: Solute transport > channels
